MapMan bin: RNA biosynthesis > RNA polymerase III-dependent transcription > TFIIIe transcription factor complex > component RPC34
Species: Fragaria vesca
Database: MapMan bin assignment (PLAZA 5.0)
Identifier: 15.4.5.2
Parent bin: RNA biosynthesis > RNA polymerase III-dependent transcription > TFIIIe transcription factor complex

Genes assigned to this bin (2):
- FvH4_6g29950
- FvH4_6g41460
